MapMan bin: Protein homeostasis > protein quality control > ER Quality Control (ERQC) machinery > BiP chaperone system > ERdj3B-BiP-SDF2 chaperone complex
Species: Triticum dicoccoides
Database: MapMan bin assignment (PLAZA 5.0)
Identifier: 19.1.1.2.1
Parent bin: Protein homeostasis > protein quality control > ER Quality Control (ERQC) machinery > BiP chaperone system
Child terms with annotated genes: Protein homeostasis > protein quality control > ER Quality Control (ERQC) machinery > BiP chaperone system > ERdj3B-BiP-SDF2 chaperone complex > chaperone component BiP (3); Protein homeostasis > protein quality control > ER Quality Control (ERQC) machinery > BiP chaperone system > ERdj3B-BiP-SDF2 chaperone complex > co-chaperone component ERdj3a (2); Protein homeostasis > protein quality control > ER Quality Control (ERQC) machinery > BiP chaperone system > ERdj3B-BiP-SDF2 chaperone complex > component SDF2 (4)

Protein homeostasis > protein quality control > ER Quality Control (ERQC) machinery > BiP chaperone system > ERdj3B-BiP-SDF2 chaperone complex > chaperone component BiP (3):
LOC119328806, LOC119337186, LOC119365241

Protein homeostasis > protein quality control > ER Quality Control (ERQC) machinery > BiP chaperone system > ERdj3B-BiP-SDF2 chaperone complex > co-chaperone component ERdj3a (2):
- LOC119327081 (dnaJ protein ERDJ3B-like)
- LOC119367281 (dnaJ protein ERDJ3B)

Protein homeostasis > protein quality control > ER Quality Control (ERQC) machinery > BiP chaperone system > ERdj3B-BiP-SDF2 chaperone complex > component SDF2 (4):
- TRIDC7AG019670
- TRIDC7BG038310
- TRIDC7AG046300
- TRIDC7BG009600
